# Amino acid metabolism > biosynthesis > glutamate family > histidine > histidinol dehydrogenase

Organism: Lotus japonicus
Source: MapMan bin assignment (PLAZA 5.0)

Genes assigned to this bin (2):
- Lj4g0018356
- Lj6g0008240

Identifier: 4.1.1.2.9
Parent bin: Amino acid metabolism > biosynthesis > glutamate family > histidine
